A KEGG organism pathway
Organism: Alteromonas naphthalenivorans (Prokaryotes > Bacteria > other Gammaproteobacteria > Alteromonas)
The steps and any description are KEGG's general ones. This genome's genes are matched to them by orthology.

[Genes]
- ambt_14765: single-stranded-DNA-specific exonuclease RecJ [K07462; EC 3.1.-.-]
- ambt_17355: single-strand binding protein [K03111]
- ambt_17575: single-strand binding protein [K03111]
- ambt_00015: Recombinational DNA repair ATPase [K03629]
- ambt_14755: DNA repair protein RecO [K03584]
- ambt_04580: recombination protein RecR [K06187]
- recA (ambt_13960): recombinase A [K03553]
- ambt_00065: DNA polymerase I [K02335; EC 2.7.7.7]
- ambt_12120: Holliday junction DNA helicase motor protein [K03550]
- ruvB (ambt_12115): Holliday junction DNA helicase RuvB [K03551; EC 5.6.2.4]
- ambt_12125: Holliday junction resolvase [K01159; EC 3.1.21.10]
- ambt_18295: ATP-dependent DNA helicase RecG [K03655; EC 5.6.2.4]
- ambt_06060: exodeoxyribonuclease V, beta subunit [K03582; EC 3.1.11.5]
- ambt_06055: exodeoxyribonuclease V subunit gamma [K03583; EC 3.1.11.5]
- ambt_06065: exodeoxyribonuclease V subunit alpha [K03581; EC 3.1.11.5]
- ambt_13635: DNA polymerase III subunit alpha [K02337; EC 2.7.7.7]
- ambt_00010: DNA polymerase III subunit beta [K02338; EC 2.7.7.7]
- ambt_04550: DNA polymerase III subunits gamma and tau [K02343; EC 2.7.7.7]
- ambt_09525: putative DNA polymerase III subunit delta [K02340; EC 2.7.7.7]
- ambt_09955: DNA polymerase III subunit delta [K02341; EC 2.7.7.7]
- ambt_00330: putative DNA polymerase [K02342; EC 2.7.7.7]
- ambt_21065: DNA polymerase III, epsilon subunit [K02342; EC 2.7.7.7]
- ambt_10160: DNA polymerase III, epsilon subunit [K02342; EC 2.7.7.7]
- ambt_01420: DNA polymerase III chi subunit [K02339; EC 2.7.7.7]
- ambt_19355: primosome assembly protein PriA [K04066; EC 5.6.2.4]
- ambt_22215: flavodoxin [K02317]

This pathway is Homologous recombination - Alteromonas naphthalenivorans.
KEGG pathway alt03440
Class: Genetic Information Processing > Replication and repair
